Protein translocation > chloroplast > outer envelope insertion system
Saccharum spontaneum, MapMan bin assignment (PLAZA 5.0)

Identifier: 23.1.1
Parent bin: Protein translocation > chloroplast
Child terms with annotated genes: Protein translocation > chloroplast > outer envelope insertion system > chaperone (AKR2) (10)

Protein translocation > chloroplast > outer envelope insertion system > chaperone (AKR2) (10):
Sspon.01G0033050-2D, Sspon.06G0003280-1P, Sspon.06G0003280-2B, Sspon.06G0003280-3C, Sspon.01G0033050-1A, Sspon.02G0010390-3D, Sspon.06G0003280-1A, Sspon.02G0010390-1A, Sspon.02G0010390-2B, Sspon.01G0033050-1P
